Polypeptide chain elongation in Kocuria rosea subsp. polaris

Class: Protein biosynthesis. Proteins placed by automatic annotation (unreviewed entries).

Other members. Genes: efp (GY22_13200, A0A0A6VR50)
